CTP biosynthesis via de novo pathway in Nocardioides panzhihuensis

Class: Pyrimidine metabolism. Proteins placed by automatic annotation (unreviewed entries).

Sub-pathway: UDP from UMP (UMPK route)
Step 1 of 1: UMP kinase (EC 2.7.4.22). Genes: pyrH (BJ988_001022, A0A7Z0DJ57)
  UMP + ATP = UDP + ADP [RHEA:24400]

Sub-pathway: CTP from UDP
Step 2 of 2: CTP synthase (glutamine hydrolyzing) (EC 6.3.4.2). Genes: BJ988_000271 (A0A7Z0DHN1), BJ988_001859 (A0A7Z0IRS8)
  UTP + L-glutamine + ATP + H2O = CTP + L-glutamate + ADP + phosphate + 2 H(+) [RHEA:26426]
